Pyrimidine salvage in Richelia sinica FACHB-800 FACHB 800

Genome GCF_019056575.1 (Cyanobacteriota); 6 of 11 orthologous groups present.

- SsnA, Cytosine deaminase (COG0402; EC 3.5.4.1): B6N60_RS18225 (WP_190603810.1, 467 aa)
- Upp, Uracil phosphoribosyltransferase (COG0035; EC 2.4.2.9): B6N60_RS07535 (WP_190606942.1, 216 aa)
- PyrR, Uracil phosphoribosyltransferase (COG2065; EC 2.4.2.9): B6N60_RS02360 (WP_190601027.1, 178 aa)
- Udk, Uridine kinase (COG0572; EC 2.7.1.48): B6N60_RS17850 (WP_190603473.1, 334 aa), B6N60_RS23415 (WP_190601907.1, 312 aa)
- Udp, Uridine phosphorylase (COG2820; EC 2.4.2.3): B6N60_RS05385 (WP_190602750.1, 258 aa)
- URH1, Pyrimidine-specific ribonucleoside hydrolase (COG1957; EC 3.2.2.8): B6N60_RS10000 (WP_190606703.1, 300 aa)
Not found in this genome: Cdd (COG0295), DeoA (COG0213), NrdB (COG0208), NrdA (COG0209), Tdk (COG1435)
